UMP biosynthesis via de novo pathway in Cryomyces minteri

Class: Pyrimidine metabolism. Proteins placed by automatic annotation (unreviewed entries).

Sub-pathway: (S)-dihydroorotate from bicarbonate
Step 2 of 3: aspartate carbamoyltransferase (EC 2.1.3.2). Genes: B0A49_01844 (A0A4V5NH11)
  carbamoyl phosphate + L-aspartate = N-carbamoyl-L-aspartate + phosphate + H(+) [RHEA:20013]
Step 2 of 3: aspartate carbamoyltransferase (EC 2.1.3.2); carbamoyl-phosphate synthase (glutamine-hydrolyzing) (EC 6.3.5.5); carbamoyl-phosphate synthase (ammonia) (EC 6.3.4.16). Genes: B0A49_04157 (A0A4U0X7P8)
  carbamoyl phosphate + L-aspartate = N-carbamoyl-L-aspartate + phosphate + H(+) [RHEA:20013]
  hydrogencarbonate + L-glutamine + 2 ATP + H2O = carbamoyl phosphate + L-glutamate + 2 ADP + phosphate + 2 H(+) [RHEA:18633]
  hydrogencarbonate + NH4(+) + 2 ATP = carbamoyl phosphate + 2 ADP + phosphate + 2 H(+) [RHEA:18029]
Step 2 of 3: aspartate carbamoyltransferase (EC 2.1.3.2); carbamoyl-phosphate synthase (glutamine-hydrolyzing) (EC 6.3.5.5); carbamoyl-phosphate synthase (ammonia) (EC 6.3.4.16); glutaminase (EC 3.5.1.2). Genes: B0A49_08479 (A0A4U0WWL7)
  carbamoyl phosphate + L-aspartate = N-carbamoyl-L-aspartate + phosphate + H(+) [RHEA:20013]
  hydrogencarbonate + L-glutamine + 2 ATP + H2O = carbamoyl phosphate + L-glutamate + 2 ADP + phosphate + 2 H(+) [RHEA:18633]
  hydrogencarbonate + NH4(+) + 2 ATP = carbamoyl phosphate + 2 ADP + phosphate + 2 H(+) [RHEA:18029]
  L-glutamine + H2O = L-glutamate + NH4(+) [RHEA:15889]

Sub-pathway: orotate from (S)-dihydroorotate (quinone route)
Step 1 of 1: dihydroorotate dehydrogenase (quinone) (EC 1.3.5.2). Genes: B0A49_12523 (A0A4U0W870)
  (S)-dihydroorotate + a quinone = orotate + a quinol [RHEA:30187]

Sub-pathway: UMP from orotate
Step 1 of 2: orotate phosphoribosyltransferase (EC 2.4.2.10). Genes: B0A49_05211 (A0A4U0X3C2)
  orotidine 5'-phosphate + diphosphate = orotate + 5-phospho-alpha-D-ribose 1-diphosphate [RHEA:10380]

Not placed at a step:
Other members. Genes: B0A49_08250 (A0A4U0X035), B0A49_04842 (A0A4U0XJU0), B0A49_02128 (A0A4V5NHP8)
